Pathway: Carbon fixation pathways in prokaryotes - Mycobacteroides abscessus subsp. massiliense CCUG 48898 = JCM 15300
KEGG pathway mabl00720
Organism: Mycobacteroides abscessus subsp. massiliense CCUG 48898 = JCM 15300 (Prokaryotes > Bacteria > Actinomycetota > Mycobacteroides)
Derived from the reference map by orthology, which does not show that the pathway is active here.
Class: Metabolism > Energy metabolism

Carbon fixation is an important pathway for autotrophs living in various environments. Plants and cyanobacteria fix CO2 as organic compounds using solar energy mainly by the reductive pentose phosphate cycle (also called Calvin cycle, Calvin-Benson cycle, or Calvin-Benson-Bassham cycle). There are, at least, five additional carbon fixation pathways known to exist in autotrophic bacteria and archaea, which differ in reducing compounds, energy source, and oxygen sensitivity of enzymes. (i) The reductive citric acid cycle (Arnon-Buchanan cycle) is found in microaerophiles and anaerobes, such as green sulfur bacteria. In one complete turn of this cycle, four molecules of CO2 are fixed by the enzymes that are sensitive to oxygen, resulting in the production of one molecule of oxaloacetate, which is itself an intermediate of the cycle. (ii) The reductive acetyl-CoA pathway (Wood-Ljungdahl pathway) is found in strictly anaerobic bacteria and archaea (Proteobacteria, Planctomycetes, Spirochaetes, and Euryarchaeota), some of which are methane-forming. A bifunctional enzyme, carbon monoxide dehydrogenase/acetyl-CoA synthase, catalyzes the reactions from CO2 to CO and from CO2 to a methyl group, and then to generate acetyl-CoA. (iii) The 3-hydroxypropionate bicycle is found in some green non-sulphur bacteria of the family Chloroflexaceae. In one complete turn of this bicycle, three molecules of bicarbonate are converted into one molecule of pyruvate. In addition, this bicycle provides the secondary benefit of useful intermediates for biosynthesis: acetyl-CoA, glyoxylate, and succinyl-CoA. (iv) The hydroxypropionate-hydroxybutyrate cycle is found in aerobic Crenarchaeota, Acidianus, Metallosphaera, and Sulfolobales. Some of the intermediates and the carboxylation reactions are the same as in the 3-hydroxypropionate bicycle. One complete turn of this cycle generates two molecules of acetyl-CoA, one of which is reutilized in the the cycle and the other is removed for cell material biosynthesis. (v) The dicarboxylate-hydroxybutyrate cycle was named after its intermediates: succinate (a kind of dicarboxylate) and hydroxybutyrate. This cycle has been found only in Ignicoccus hospitals, a strictly anaerobic hyperthermophilic archaea. Recent genome study suggests that this cycle may exist in Desulfurococcales (to which Ignicoccus belongs) and Thermoproteales (a taxon close to the origin of archaea). The first half of the cycle, from acetyl-CoA to succinate-CoA, corresponds to the reductive citric acid cycle and the latter half of the cycle, from succinate-CoA to two molecules of acetyl-CoA, corresponds to the hydroxypropionate-hydroxybutyrate cycle.

## Phosphate acetyltransferase-acetate kinase pathway, acetyl-CoA => acetate (module M00579, complete in this genome)
Step 1: Acetyl-CoA <=> Acetyl phosphate. Acetyl-CoA + Orthophosphate <=> CoA + Acetyl phosphate (R00230, EC 2.3.1.8). Catalysed by phosphate acetyltransferase: MMASJCM_4312.
Step 2: Acetyl phosphate <=> Acetate. ATP + Acetate <=> ADP + Acetyl phosphate (R00315, EC 2.7.2.1). Catalysed by acetate kinase: MMASJCM_4311.

## Reductive citrate cycle (Arnon-Buchanan cycle) (module M00173, partly present)
Step 1: Acetyl-CoA => Pyruvate. 2 Reduced ferredoxin + Acetyl-CoA + CO2 + 2 H+ <=> 2 Oxidized ferredoxin + Pyruvate + CoA (R01196, EC 1.2.7.11). Catalysed by 2-oxoglutarate/2-oxoacid ferredoxin oxidoreductase subunit alpha: MMASJCM_1617; 2-oxoglutarate/2-oxoacid ferredoxin oxidoreductase subunit beta: MMASJCM_1618.
Step 2: Pyruvate => Phosphoenolpyruvate. ATP + Pyruvate + H2O <=> AMP + Phosphoenolpyruvate + Orthophosphate (R00199, EC 2.7.9.2). Catalysed by pyruvate, water dikinase: MMASJCM_0974. Alternatively: ATP + Pyruvate + Orthophosphate <=> AMP + Phosphoenolpyruvate + Diphosphate (R00206, EC 2.7.9.1). Catalysed by pyruvate, orthophosphate dikinase: MMASJCM_0971.
Step 3: Phosphoenolpyruvate => Oxaloacetate. Reaction R00345. No gene is listed for this step.
  Alternative to steps 2-3: Pyruvate => Oxaloacetate. ATP + Pyruvate + HCO3- <=> ADP + Orthophosphate + Oxaloacetate (R00344, EC 6.4.1.1). Catalysed by pyruvate carboxylase: MMASJCM_3274.
Step 4: Oxaloacetate => (S)-Malate. Reaction R00342. No gene is listed for this step.
Step 5: (S)-Malate <=> Fumarate. (S)-Malate <=> Fumarate + H2O (R01082, EC 4.2.1.2). Catalysed by fumarate hydratase, class II: MMASJCM_1275.
Step 6: Fumarate <=> Succinate. Quinone + Succinate <=> Hydroquinone + Fumarate (R02164, EC 1.3.5.1). Catalysed by succinate dehydrogenase flavoprotein subunit: MMASJCM_3676, MMASJCM_4483; succinate dehydrogenase iron-sulfur subunit: MMASJCM_3677, MMASJCM_4484; succinate dehydrogenase cytochrome b subunit: MMASJCM_3674.
Step 7: Succinate => Succinyl-CoA. ATP + Succinate + CoA <=> ADP + Orthophosphate + Succinyl-CoA (R00405, EC 6.2.1.5). Catalysed by succinyl-CoA synthetase alpha subunit: MMASJCM_1081; succinyl-CoA synthetase beta subunit: MMASJCM_1080.
Step 8: Succinyl-CoA => 2-Oxoglutarate. 2 Reduced ferredoxin + Succinyl-CoA + CO2 + 2 H+ <=> 2 Oxidized ferredoxin + 2-Oxoglutarate + CoA (R01197, EC 1.2.7.11, 1.2.7.3). Catalysed by 2-oxoglutarate/2-oxoacid ferredoxin oxidoreductase subunit alpha: MMASJCM_1617; 2-oxoglutarate/2-oxoacid ferredoxin oxidoreductase subunit beta: MMASJCM_1618.
Step 9: 2-Oxoglutarate => Isocitrate. Isocitrate + NADP+ <=> 2-Oxoglutarate + CO2 + NADPH + H+ (R00267, EC 1.1.1.42). Catalysed by isocitrate dehydrogenase: MMASJCM_3687.
Step 10: Isocitrate => cis-Aconitate. Isocitrate <=> cis-Aconitate + H2O (R01900, EC 4.2.1.3). Catalysed by aconitate hydratase A / 2-methylisocitrate dehydratase: MMASJCM_2694.
Step 11: cis-Aconitate => Citrate. Citrate <=> cis-Aconitate + H2O (R01325, EC 4.2.1.3). Catalysed by aconitate hydratase A / 2-methylisocitrate dehydratase: MMASJCM_2694.
Step 12: Citrate => (3S)-Citryl-CoA. Reaction R01322. No gene is listed for this step.
Step 13: (3S)-Citryl-CoA => Oxaloacetate + Acetyl-CoA. Reaction R00354. No gene is listed for this step.

## Further reactions
  Acetyl-CoA => Malonyl-CoA. ATP + Acetyl-CoA + HCO3- <=> ADP + Orthophosphate + Malonyl-CoA (R00742, EC 6.4.1.2). Catalysed by acetyl-CoA carboxylase biotin carboxyl carrier protein: MMASJCM_3562.
  (S)-Methylmalonyl-CoA => (R)-Methylmalonyl-CoA. (R)-Methylmalonyl-CoA <=> (S)-Methylmalonyl-CoA (R02765, EC 5.1.99.1). Catalysed by methylmalonyl-CoA/ethylmalonyl-CoA epimerase: MMASJCM_1481.
  (R)-Methylmalonyl-CoA <=> Succinyl-CoA (R00833, EC 5.4.99.2). Catalysed by methylmalonyl-CoA mutase: MMASJCM_2674, MMASJCM_2675.
  Acetoacetyl-CoA => Acetyl-CoA. 2 Acetyl-CoA <=> CoA + Acetoacetyl-CoA (R00238, EC 2.3.1.9). Catalysed by acetyl-CoA C-acetyltransferase: MMASJCM_0437, MMASJCM_0782, MMASJCM_0796, MMASJCM_1014, MMASJCM_1016, MMASJCM_1218, MMASJCM_1482, MMASJCM_3842, MMASJCM_4254, MMASJCM_4504.
  10-Formyltetrahydrofolate => 5,10-Methenyltetrahydrofolate. 5,10-Methenyltetrahydrofolate + H2O <=> 10-Formyltetrahydrofolate + H+ (R01655, EC 3.5.4.9). Catalysed by methylenetetrahydrofolate dehydrogenase (NADP+) / methenyltetrahydrofolate cyclohydrolase: MMASJCM_3693.
  5,10-Methenyltetrahydrofolate => 5,10-Methylenetetrahydrofolate. 5,10-Methylenetetrahydrofolate + NADP+ <=> 5,10-Methenyltetrahydrofolate + NADPH (R01220, EC 1.5.1.5). Catalysed by methylenetetrahydrofolate dehydrogenase (NADP+) / methenyltetrahydrofolate cyclohydrolase: MMASJCM_3693.
  5,10-Methylenetetrahydrofolate => 5-Methyltetrahydrofolate. 5-Methyltetrahydrofolate + NAD+ <=> 5,10-Methylenetetrahydrofolate + NADH + H+ (R07168, EC 1.5.1.54). Catalysed by methylenetetrahydrofolate reductase (NADH): MMASJCM_2007.
  Acetate => Acetyl-CoA. ATP + Acetate + CoA <=> AMP + Diphosphate + Acetyl-CoA (R00235, EC 6.2.1.1). Catalysed by acetyl-CoA synthetase: MMASJCM_0418.

## Other genes on the map
  MMASJCM_3675: succinate dehydrogenase subunit

## Modules complete in this genome
  Phosphate acetyltransferase-acetate kinase pathway, acetyl-CoA => acetate (M00579)
